AGORA2 Cetobacterium somerae ATCC BAA 47401: genome-scale metabolic model of Cetobacterium somerae ATCC BAA 47401 (version 2.01)
AGORA2 reconstructs the metabolism of human-associated microbes: drafts from KBase/ModelSEED refined with the DEMETER pipeline (Heinken et al. 2023, PMID 36658342).

The model has 1441 reactions, 1292 metabolites and 647 genes. Metabolites by compartment: cytosol 1018, extracellular space 137, periplasm 137.

Subsystems (reactions, genes):
- Transport, periplasmatic: 287, 0
- Glycerophospholipid metabolism: 184, 26
- Exchange/demand reaction: 146, 108
- Fatty acid synthesis: 110, 14
- Nucleotide interconversion: 64, 33
- Cell wall biosynthesis: 31, 23
- Glycolysis/gluconeogenesis: 30, 33
- Vitamin B12 metabolism: 30, 21
- Lipopolysaccharide biosynthesis: 30, 18
- Pyrimidine synthesis: 24, 21
- Pyruvate metabolism: 22, 32
- Folate metabolism: 22, 14
- Valine, leucine, and isoleucine metabolism: 20, 10
- Peptide metabolism: 18, 6
- Arginine and proline metabolism: 17, 30
- Pyrimidine catabolism: 17, 17
- Starch and sucrose metabolism: 16, 14
- NAD metabolism: 16, 16
- Pentose phosphate pathway: 16, 23
- Aminosugar metabolism: 15, 18
- Ubiquinone and other terpenoid-quinone biosynthesis: 15, 2
- Reactions with no subsystem: 14, 7
- Terpenoid backbone biosynthesis: 14, 9
- Pentose and glucuronate interconversions: 13, 16
- Methionine and cysteine metabolism: 13, 16
- Glycine, serine, alanine, and threonine metabolism: 13, 19
- Citric acid cycle: 13, 20
- Purine catabolism: 12, 15
- Vitamin B2 metabolism: 12, 15
- Propanoate metabolism: 11, 12
- Lysine metabolism: 11, 16
- Purine synthesis: 11, 10
- Phenylalanine metabolism: 11, 11
- Fructose and mannose metabolism: 11, 16
- CoA synthesis: 10, 9
- Alanine and aspartate metabolism: 10, 18
- Glyoxylate and dicarboxylate metabolism: 9, 7
- Butanoate metabolism: 8, 5
- Fatty acid oxidation: 8, 6
- Galactose metabolism: 8, 12
- Thiamine metabolism: 8, 11
- Biotin metabolism: 7, 10
- Glutathione metabolism: 6, 8
- Histidine metabolism: 6, 10
- Tryptophan metabolism: 5, 5
- Urea cycle: 5, 11
- Glutamate metabolism: 5, 15
- Beta-alanine metabolism: 4, 5
- Nucleotide salvage pathway: 4, 3
- Heme synthesis: 4, 4
- Plant polysaccharide degradation: 4, 4
- Tetrahydrobiopterin metabolism: 3, 3
- Cholesterol metabolism: 3, 2
- Sulfur metabolism: 3, 7
- Ascorbate and aldarate metabolism: 3, 4
- Tyrosine metabolism: 2, 11
- Aminobenzoate degradation: 2, 2
- Others: 2, 4
- Vitamin B6 metabolism: 2, 1
- Nucleotide sugar metabolism: 2, 4
- tRNA Charging: 2, 2
- Unassigned: 2, 3
- Phosphonate and phosphinate metabolism: 1, 1
- Methane metabolism: 1, 3
- Miscellaneous: 1, 1
- Taurine and hypotaurine metabolism: 1, 2
- O-glycan degradation: 1, 1
- Benzoate degradation: 1, 1
- Aminophosphonate metabolism: 1, 1
- Oxidative phosphorylation: 1, 1
- Vitamin A metabolism: 1, 4
- Carbon fixation in photosynthetic organisms: 1, 1
- Selenoamino acid metabolism: 1, 2
- Naphthalene degradation: 1, 1
- Steroid metabolism: 1, 3
- ROS detoxification: 1, 2
- Bile acid synthesis: 1, 4

Biomass reaction biomass240: 0.0030965 10-Formyltetrahydrofolate + 0.0030965 2-Demethylmenaquinone 8 + 0.0030965 5-Methyltetrahydrofolate + 0.0030965 acyl carrier protein + 0.025011 Peptidoglycan polymer (n subunits) + 0.0030965 Adenosylcobalamin + 0.42793 L-alanine + 0.0030965 S-Adenosyl-L-methionine + 0.2467 L-arginine + 0.20083 L-asparagine + 0.20083 L-aspartate + 40.1102 ATP + 0.0030965 calcium(2+) + 0.0030965 Chloride + 0.010648 cardiolipin (tetraoctadecanoyl, n-C18:0) + 0.010648 cardiolipin (14-methyl-hexadecanoyl, anteiso-C17) + 0.010648 cardiolipin (15-methyl-hexadecanoyl, iso-C17) + 0.0030965 Coenzyme A + 0.0030965 Co2+ + 0.025011 core oligosaccharide lipid A + 0.084104 CTP + 0.0030965 Cu2+ + 0.076146 L-cysteine + 0.022888 dATP + 0.00916 dCTP + 0.00916 dGTP + DNA replication + 0.02504 dTDP-L-rhamnose + 0.022888 dTTP + 0.0030965 Flavin adenine dinucleotide oxidized + 0.0030965 Fe2+ + 0.0030965 Fe3+ + 0.21909 L-glutamine + 0.21909 L-glutamate + 0.50987 Glycine + 0.0030965 Reduced glutathione + 0.13541 GTP + 35.5403 Water + 0.079264 L-histidine + 0.2418 L-isoleucine + 0.0030965 potassium + 0.02504 KDO(2)-lipid IV(A) with laurate + 0.37539 L-leucine + 0.28544 L-lysine + 0.1278 L-methionine + 0.0030965 magnesium + 0.0030965 Mn2+ + 0.0030965 Menaquinone 8 + 0.0030965 Nicotinamide adenine dinucleotide + 0.0030965 Nicotinamide adenine dinucleotide phosphate + 0.010648 phosphatidylethanolamine (dioctadecanoyl, n-C18:0) + 0.010648 Phosphatidylethanolamine (14-methyl-hexadecanoyl, anteiso-C17) + 0.010648 Phosphatidylethanolamine (15-methyl-hexadecanoyl, iso-C17) + 0.010648 Phosphatidylglycerol (dioctadecanoyl, n-C18:0) + 0.010648 Phosphatidylglycerol (14-methyl-hexadecanoyl, anteiso-C17) + 0.010648 Phosphatidylglycerol (15-methyl-hexadecanoyl, iso-C17) + 0.15452 L-phenylalanine + 0.0030965 Protoheme + 0.18435 L-proline + Protein biosynthesis + 0.0030965 Putrescine + 0.0030965 Pyridoxal 5-phosphate + 0.0030965 Ubiquinone-8 + 0.0030965 Riboflavin + RNA transcription + 0.17946 L-serine + 0.0030965 Siroheme + 0.0030965 sulfate + 0.0030965 Spermidine + 0.0030965 5,6,7,8-Tetrahydrofolate + 0.0030965 Thiamine diphosphate + 0.21107 L-threonine + 0.047202 L-tryptophan + 0.12068 L-tyrosine + 0.025011 Undecaprenyl diphosphate + 0.090832 UTP + 0.35223 L-valine + 0.0030965 Zinc => 0.025011 Peptidoglycan polymer (n-1 subunits) + 40 ADP + 0.0030965 apoprotein + Produced biomass + 0.0030965 Cobinamide + 0.0030965 5,6-Dimethylbenzimidazole + 40 proton + 39.9969 hydrogenphosphate + 0.48461 Diphosphate